Organism: Pseudoalteromonas piscicida. Proteins placed by automatic annotation (unreviewed entries).

Member: acyl phosphate:glycerol-3-phosphate acyltransferase (EC 2.3.1.275). Genes: plsY (CEX98_11805, A0A2A5JQI9)
  an acyl phosphate + sn-glycerol 3-phosphate = a 1-acyl-sn-glycero-3-phosphate + phosphate [RHEA:34075]
Member: phosphate acyltransferase (EC 2.3.1.274). Genes: plsX (CEX98_20220, A0A2A5JK79)
  a fatty acyl-[ACP] + phosphate = an acyl phosphate + holo-[ACP] [RHEA:42292]

Pathway: phospholipid metabolism (lipid metabolism) in Pseudoalteromonas piscicida.
